Pyruvate metabolism - Falsihalocynthiibacter arcticus
KEGG pathway hat00620
Organism: Falsihalocynthiibacter arcticus (Prokaryotes > Bacteria > Alphaproteobacteria > Falsihalocynthiibacter)
Derived from the reference map by orthology, which does not show that the pathway is active here.
Class: Metabolism > Carbohydrate metabolism

Pyruvate oxidation, pyruvate => acetyl-CoA (module M00307, complete in this genome):
1) Pyruvate + Thiamin diphosphate => 2-(alpha-Hydroxyethyl)thiamine diphosphate. Pyruvate + Thiamin diphosphate <=> 2-(alpha-Hydroxyethyl)thiamine diphosphate + CO2 (R00014, EC 1.2.4.1). Catalysed by pyruvate dehydrogenase E1 component subunit alpha: RC74_15010; pyruvate dehydrogenase E1 component subunit beta: RC74_15005; pyruvate dehydrogenase E1 component: RC74_13610.
2) 2-(alpha-Hydroxyethyl)thiamine diphosphate + Enzyme N6-(lipoyl)lysine <=> [Dihydrolipoyllysine-residue acetyltransferase] S-acetyldihydrolipoyllysine + Thiamin diphosphate (R03270, EC 1.2.4.1). Catalysed by pyruvate dehydrogenase E1 component subunit alpha: RC74_15010; pyruvate dehydrogenase E1 component subunit beta: RC74_15005; pyruvate dehydrogenase E1 component: RC74_13610.
3) [Dihydrolipoyllysine-residue acetyltransferase] S-acetyldihydrolipoyllysine <=> Acetyl-CoA + Enzyme N6-(dihydrolipoyl)lysine. Acetyl-CoA + Enzyme N6-(dihydrolipoyl)lysine <=> CoA + [Dihydrolipoyllysine-residue acetyltransferase] S-acetyldihydrolipoyllysine (R02569, EC 2.3.1.12). Catalysed by pyruvate dehydrogenase E2 component (dihydrolipoyllysine-residue acetyltransferase): RC74_15000.
* Alternative to steps 1-3: Pyruvate => Acetyl-CoA. Pyruvate + CoA + NAD+ <=> Acetyl-CoA + CO2 + NADH + H+ (R00209, EC 1.2.1.104). Catalysed by pyruvate dehydrogenase E1 component subunit alpha: RC74_15010; pyruvate dehydrogenase E1 component subunit beta: RC74_15005; pyruvate dehydrogenase E1 component: RC74_13610; dihydrolipoyl dehydrogenase: RC74_15180, RC74_09310; pyruvate dehydrogenase E2 component (dihydrolipoyllysine-residue acetyltransferase): RC74_15000.
4) Enzyme N6-(dihydrolipoyl)lysine <=> Enzyme N6-(lipoyl)lysine. Enzyme N6-(dihydrolipoyl)lysine + NAD+ <=> Enzyme N6-(lipoyl)lysine + NADH + H+ (R07618, EC 1.8.1.4). Catalysed by dihydrolipoyl dehydrogenase: RC74_15180, RC74_09310.

Phosphate acetyltransferase-acetate kinase pathway, acetyl-CoA => acetate (module M00579, complete in this genome):
1) Acetyl-CoA <=> Acetyl phosphate. Acetyl-CoA + Orthophosphate <=> CoA + Acetyl phosphate (R00230, EC 2.3.1.8). Catalysed by phosphate acetyltransferase: RC74_05650.
2) Acetyl phosphate <=> Acetate. ATP + Acetate <=> ADP + Acetyl phosphate (R00315, EC 2.7.2.1). Catalysed by acetate kinase: RC74_05655.

CAM (Crassulacean acid metabolism), light (module M00169, complete in this genome):
1) (S)-Malate <=> Pyruvate + CO2. (S)-Malate + NADP+ <=> Pyruvate + CO2 + NADPH + H+ (R00216, EC 1.1.1.40). Catalysed by malate dehydrogenase (oxaloacetate-decarboxylating)(NADP+): RC74_05930, RC74_02175.
2) Pyruvate <=> Phosphoenolpyruvate. ATP + Pyruvate + Orthophosphate <=> AMP + Phosphoenolpyruvate + Diphosphate (R00206, EC 2.7.9.1). Catalysed by pyruvate, orthophosphate dikinase: RC74_00225.

Further reactions:
* Oxaloacetate <=> (S)-Malate. (S)-Malate + NAD+ <=> Oxaloacetate + NADH + H+ (R00342, EC 1.1.1.37). Catalysed by malate dehydrogenase: RC74_09350.
* Phosphoenolpyruvate => Pyruvate. ATP + Pyruvate <=> ADP + Phosphoenolpyruvate (R00200, EC 2.7.1.40). Catalysed by pyruvate kinase: RC74_08520.
* Acetate <=> Acetyl adenylate. ATP + Acetate <=> Diphosphate + Acetyl adenylate (R00316, EC 6.2.1.1). Catalysed by acetyl-CoA synthetase: RC74_19975, RC74_21175.
* Acetyl adenylate <=> Acetyl-CoA. Acetyl adenylate + CoA <=> AMP + Acetyl-CoA (R00236, EC 6.2.1.1). Catalysed by acetyl-CoA synthetase: RC74_19975, RC74_21175.
* Acetyl-CoA => Acetoacetyl-CoA. 2 Acetyl-CoA <=> CoA + Acetoacetyl-CoA (R00238, EC 2.3.1.9). Catalysed by acetyl-CoA C-acetyltransferase: RC74_20720, RC74_08420, RC74_06590, RC74_02115, RC74_05345.
* Acetyl-CoA => (S)-Malate. (S)-Malate + CoA <=> Acetyl-CoA + H2O + Glyoxylate (R00472, EC 2.3.3.9). Catalysed by malate synthase: RC74_20065.
* Pyruvate => Oxaloacetate. ATP + Pyruvate + HCO3- <=> ADP + Orthophosphate + Oxaloacetate (R00344, EC 6.4.1.1). Catalysed by pyruvate carboxylase: RC74_20250.
* Acetyl-CoA => Malonyl-CoA. ATP + Acetyl-CoA + HCO3- <=> ADP + Orthophosphate + Malonyl-CoA (R00742, EC 6.4.1.2). Catalysed by acetyl-CoA carboxylase, biotin carboxylase subunit: RC74_21235; acetyl-CoA carboxylase carboxyl transferase subunit alpha: RC74_08490; acetyl-CoA carboxylase carboxyl transferase subunit beta: RC74_04605; acetyl-CoA carboxylase biotin carboxyl carrier protein: RC74_21230.
* Acetyl-CoA <=> Acetate. Acetyl-CoA + Propanoate <=> Acetate + Propanoyl-CoA (R00928, EC 2.8.3.1). Catalysed by propionate CoA-transferase: RC74_13780.
* Acetyl-CoA => alpha-Isopropylmalate. alpha-Isopropylmalate + CoA <=> Acetyl-CoA + 3-Methyl-2-oxobutanoic acid + H2O (R01213, EC 2.3.3.13). Catalysed by 2-isopropylmalate synthase: RC74_15805.
* (R)-Lactate => Pyruvate. (R)-Lactate + 2 Ferricytochrome c <=> Pyruvate + 2 Ferrocytochrome c + 2 H+ (R00197, EC 1.1.2.4). Catalysed by D-lactate dehydrogenase (cytochrome): RC74_20125.
* Oxaloacetate <=> Phosphoenolpyruvate. ATP + Oxaloacetate <=> ADP + Phosphoenolpyruvate + CO2 (R00341, EC 4.1.1.49). Catalysed by phosphoenolpyruvate carboxykinase (ATP): RC74_04465.
* Phosphoenolpyruvate => Pyruvate. Nucleoside triphosphate + Pyruvate <=> NDP + Phosphoenolpyruvate (R02320, EC 2.7.1.40). Catalysed by pyruvate kinase: RC74_08520.
* (S)-Malate <=> Fumarate. (S)-Malate <=> Fumarate + H2O (R01082, EC 4.2.1.2). Catalysed by fumarate hydratase, class II: RC74_15920.
* (S)-Lactate => Pyruvate. (S)-Lactate + 2 Ferricytochrome c <=> Pyruvate + 2 Ferrocytochrome c + 2 H+ (R00196, EC 1.1.2.3). Catalysed by L-lactate dehydrogenase (cytochrome): lldD (RC74_03175).
* Acetaldehyde <=> Acetate. Acetaldehyde + NAD+ + H2O <=> Acetate + NADH + H+ (R00710, EC 1.2.1.3). Catalysed by aldehyde dehydrogenase (NAD+): RC74_09040, RC74_03325.
* Ethanol <=> Acetaldehyde. Ethanol + NAD+ <=> Acetaldehyde + NADH + H+ (R00754, EC 1.1.1.1). Catalysed by S-(hydroxymethyl)glutathione dehydrogenase / alcohol dehydrogenase: RC74_04655, RC74_19115.
* (R)-S-Lactoylglutathione => (R)-Lactate. (R)-S-Lactoylglutathione + H2O <=> Glutathione + (R)-Lactate (R01736, EC 3.1.2.6). Catalysed by hydroxyacylglutathione hydrolase: RC74_01240.
* (R)-Lactaldehyde <=> Methylglyoxal. (R)-Lactaldehyde + NAD+ <=> Methylglyoxal + NADH + H+ (R02527, EC 1.1.1.79). Catalysed by glyoxylate/hydroxypyruvate reductase: RC74_01605.
* (R)-S-Lactoylglutathione <=> Methylglyoxal. (R)-S-Lactoylglutathione <=> Glutathione + Methylglyoxal (R02530, EC 4.4.1.5). Catalysed by lactoylglutathione lyase: RC74_00575.

Compounds on the reference map, across all species:
Pyruvate; Acetyl-CoA; Acetate; Oxaloacetate; Succinate; Formate; Thiamin diphosphate; Phosphoenolpyruvate; Malonyl-CoA; Acetaldehyde; Fumarate; (S)-Malate; (S)-Lactate; Acetyl phosphate; (R)-Lactate; Acetoacetyl-CoA; (S)-Lactaldehyde; Ethanol; Methylglyoxal; (R)-Lactaldehyde; (R)-2-Hydroxybutane-1,2,4-tricarboxylate; (R)-2-Ethylmalate; alpha-Isopropylmalate; Acetylenedicarboxylate; (R)-S-Lactoylglutathione; 2-Hydroxyethylenedicarboxylate; 2-(alpha-Hydroxyethyl)thiamine diphosphate; Acetyl adenylate; 2-Propylmalate; Enzyme N6-(lipoyl)lysine; Enzyme N6-(dihydrolipoyl)lysine; [Dihydrolipoyllysine-residue acetyltransferase] S-acetyldihydrolipoyllysine

Modules complete in this genome:
* Phosphate acetyltransferase-acetate kinase pathway, acetyl-CoA => acetate (M00579)
* Pyruvate oxidation, pyruvate => acetyl-CoA (M00307)
* CAM (Crassulacean acid metabolism), light (M00169)

Related pathways:
* Glycolysis / Gluconeogenesis; Citrate cycle (TCA cycle); Fatty acid biosynthesis; Alanine, aspartate and glutamate metabolism; Glycine, serine and threonine metabolism; Valine, leucine and isoleucine biosynthesis; Lysine biosynthesis; Glyoxylate and dicarboxylate metabolism; Propanoate metabolism; Butanoate metabolism; Nicotinate and nicotinamide metabolism
